Organism: Pisum sativum
Source: MapMan bin assignment (PLAZA 5.0)

Genes assigned to this bin (1):
- Psat1g056240

MapMan bin: Protein biosynthesis > organelle machinery > plastidial ribosome > large ribosomal subunit proteome > component psRPL12
Identifier: 17.7.2.1.10
Parent bin: Protein biosynthesis > organelle machinery > plastidial ribosome > large ribosomal subunit proteome
